# Chlorocyclohexane and chlorobenzene degradation - Rhizobium indicum
KEGG pathway rii00361
Organism: Rhizobium indicum (Prokaryotes > Bacteria > Alphaproteobacteria > Rhizobium)
Derived from the reference map by orthology, which does not show that the pathway is active here.
Class: Metabolism > Xenobiotics biodegradation and metabolism

Reactions
- 2-Chloromaleylacetate => 2-Maleylacetate. 2-Chloromaleylacetate + NADH <=> 2-Maleylacetate + NAD+ + Cl- (R05355, EC 1.3.1.32). Catalysed by maleylacetate reductase: FFM53_025680.
- 1,3,4,6-Tetrachloro-1,4-cyclohexadiene => 2,4,5-Trichloro-2,5-cyclohexadiene-1-ol. 1,3,4,6-Tetrachloro-1,4-cyclohexadiene + H2O <=> 2,4,5-Trichloro-2,5-cyclohexadiene-1-ol + Hydrochloric acid (R05369, EC 3.8.1.5). Catalysed by haloalkane dehalogenase: FFM53_030510.
- 2,4,5-Trichloro-2,5-cyclohexadiene-1-ol => 2,5-Dichloro-2,5-cyclohexadiene-1,4-diol. 2,4,5-Trichloro-2,5-cyclohexadiene-1-ol + H2O <=> 2,5-Dichloro-2,5-cyclohexadiene-1,4-diol + Hydrochloric acid (R05370, EC 3.8.1.5). Catalysed by haloalkane dehalogenase: FFM53_030510.
- Benzene-1,2,4-triol => 2-Maleylacetate. Benzene-1,2,4-triol + Oxygen <=> 2-Maleylacetate (R03891, EC 1.13.11.37). Catalysed by hydroxyquinol 1,2-dioxygenase: FFM53_025685.
- 2,5-Dichloro-4-oxohex-2-enedioate => 2-Chloro-3-oxoadipate. 2,5-Dichloro-4-oxohex-2-enedioate + 2 NADH + 2 H+ <=> 2-Chloro-3-oxoadipate + Hydrochloric acid + 2 NAD+ (R06848, EC 1.3.1.32). Catalysed by maleylacetate reductase: FFM53_025680.
- Chloroacetic acid => Glycolate. Chloroacetic acid + H2O <=> Glycolate + Hydrochloric acid (R05287, EC 3.8.1.2, 3.8.1.3). Catalysed by 2-haloacid dehalogenase: FFM53_027260; haloacetate dehalogenase: FFM53_029655.
- 4-Chlorocatechol => 5-Chloro-2-hydroxymuconic semialdehyde. 4-Chlorocatechol + Oxygen <=> 5-Chloro-2-hydroxymuconic semialdehyde (R05406, EC 1.13.11.2). Catalysed by catechol 2,3-dioxygenase: FFM53_006245.
- beta-1,2,3,4,5,6-Hexachlorocyclohexane => beta-2,3,4,5,6-Pentachlorocyclohexanol. beta-1,2,3,4,5,6-Hexachlorocyclohexane + H2O <=> beta-2,3,4,5,6-Pentachlorocyclohexanol + Hydrochloric acid (R07669, EC 3.8.1.5). Catalysed by haloalkane dehalogenase: FFM53_030510.
- beta-2,3,4,5,6-Pentachlorocyclohexanol => beta-2,3,5,6-Tetrachloro-1,4-cyclohexanediol. beta-2,3,4,5,6-Pentachlorocyclohexanol + H2O <=> beta-2,3,5,6-Tetrachloro-1,4-cyclohexanediol + Hydrochloric acid (R07670, EC 3.8.1.5). Catalysed by haloalkane dehalogenase: FFM53_030510.
- 2,3,5-Trichloromaleylacetate => 2,4-Dichloro-3-oxoadipate. 2,3,5-Trichloromaleylacetate + 2 NADH + 2 H+ <=> 2,4-Dichloro-3-oxoadipate + 2 NAD+ + Hydrochloric acid (R09137, EC 1.3.1.32). Catalysed by maleylacetate reductase: FFM53_025680.
- 2,3,5-Trichloromaleylacetate => 2,4-Dichloro-3-oxoadipate. 2,3,5-Trichloromaleylacetate + 2 NADPH + 2 H+ <=> 2,4-Dichloro-3-oxoadipate + 2 NADP+ + Hydrochloric acid (R09138, EC 1.3.1.32). Catalysed by maleylacetate reductase: FFM53_025680.
